DTTP biosynthesis in Thermococcus cleftensis

Class: Pyrimidine metabolism. Proteins placed by automatic annotation (unreviewed entries).

Member: thymidylate synthase (FAD) (EC 2.1.1.148). Genes: thyX (CL1_0251, I3ZRX9)
  dUMP + (6R)-5,10-methylene-5,6,7,8-tetrahydrofolate + NADPH + H(+) = dTMP + (6S)-5,6,7,8-tetrahydrofolate + NADP(+) [RHEA:29043]
